EMBL GEMs Arcobacter nitrofigilis DSM 7299, a genome-scale metabolic model of Arcobacter nitrofigilis DSM 7299: subsystems with one or two reactions
The model file names no subsystems; reactions are grouped by the subsystem or pathway that their identifiers have in BiGG, VMH, KEGG or MetaCyc, so a group may be only a fragment of its pathway.

PHAs Metabolism
- (R)-3-Hydroxydodecanoyl-[acyl-carrier protein] + CoA <-> Acyl carrier protein + (R)-3-Hydroxydodecanoyl-CoA in the cytosol. 3 Hydroxyacyl ACPCoA Transacylase, no gene assigned.
- 3-Oxododecanoyl-CoA + H+ + NADPH <-> NADP+ + (R)-3-Hydroxydodecanoyl-CoA in the cytosol. R  Hydroxyacyl CoANADP oxidoreductase, no gene assigned.

Aromatic Compounds Degradation, B Ketoadipate pathway
- Succinyl-CoA + 3-Oxoadipate -> 3-Oxoadipyl-CoA + Succinate in the cytosol. 3-oxoadipate CoA-transferase (EC 2.8.3.6), no gene assigned.

Benzoate degradation
- CoA + 3-Oxoadipyl-CoA -> Acetyl-CoA + Succinyl-CoA in the cytosol. 3-oxoadipyl-CoA thiolase (EC 2.3.1.174), encoded by WP_013135151.1.

Urea cycle and metabolism of amino groups
- 4-Aminobutanal + H2O + NADP+ -> 4-Aminobutanoate + 2 H+ + NADPH in the cytosol. 4-Aminobutyraldehyde:NAD+ oxidoreductase (EC 1.2.1.3), encoded by WP_013136569.1.

Nucleotides
- DAMP + DATP <-> 2 DADP in the cytosol. Adenylate kinase (d form), encoded by WP_013134938.1.
- ATP + H+ + Sulfate -> Adenosine 5'-phosphosulfate + Diphosphate in the cytosol. Sulfate adenylyltransferase (EC 2.7.7.4), encoded by WP_013136726.1 or (WP_013136882.1 and WP_041660209.1).

Thiamine metabolism
- 5-amino-1-(5-phospho-D-ribosyl)imidazole + 2 H+ -> 4-Amino-5-hydroxymethyl-2-methylpyrimidine + Glycolaldehyde + Phosphate in the cytosol. 4 amino 5 hydroxymethyl 2 methylpyrimidine synthetase, encoded by WP_013134058.1.

IMP Biosynthesis
- 5-amino-1-(5-phospho-D-ribosyl)imidazole + CO2 <-> 5-amino-1-(5-phospho-D-ribosyl)imidazole-4-carboxylate + H+ in the cytosol. Phosphoribosylaminoimidazole carboxylase (EC 4.1.1.21), encoded by WP_013136312.1.

Glycerolipid metabolism
- D-Glyceraldehyde + H+ + NADPH -> Glycerol + NADP+ in the cytosol. Alcohol dehydrogenase  glycerol  NADP (EC 1.1.1.72), encoded by WP_013135632.1.
- D-Glyceraldehyde + H2O + NAD+ -> (R)-Glycerate + 2 H+ + NADH in the cytosol. D-Glyceraldehyde dehydrogenase (EC 1.2.1.3), encoded by WP_013136569.1.

Phenylalanine, tyrosine and tryptophan biosynthesis
- Chorismate + Ammonium -> Anthranilate + H+ + H2O + Pyruvate in the cytosol. Anthranilate synthase 2 (EC 4.1.3.27), encoded by WP_013134733.1 and WP_013136438.1.

ATP-driven transport
- ATP [cytosol] + H2O [cytosol] + L-Arginine [extracellular space] -> ADP [cytosol] + L-Arginine [cytosol] + H+ [cytosol] + Phosphate [cytosol]. L-arginine transport via ABC system (EC 3.6.3.21), encoded by WP_013136494.1 and WP_013136633.1 and WP_041660575.1.
- ATP [cytosol] + H2O [cytosol] + L-Threonine [extracellular space] -> ADP [cytosol] + H+ [cytosol] + Phosphate [cytosol] + L-Threonine [cytosol]. L-threonine transport via ABC system, encoded by WP_013135189.1 and WP_013135190.1 and WP_013135191.1 and WP_013135192.1 and WP_013135595.1.

ROS Detoxification
- 2 H+ + Hydrogen peroxide + 2 Ferrocytochrome c-553 -> 2 H2O + 2 Ferricytochrome c-553 in the cytosol. CCP (EC 1.11.1.5), encoded by WP_013136814.1.

Glycerolipid Synthesis
- H2O + CDP-Diacylglycerol Hp specific -> CMP + 2 H+ + Phosphatidic acid Hp specific in the cytosol. CDAPPA HP (EC 3.6.1.26), no gene assigned.
- CTP + H+ + Phosphatidic acid Hp specific <-> Diphosphate + CDP-Diacylglycerol Hp specific in the cytosol. DASYN HP (EC 2.7.7.41), encoded by WP_013134120.1.

Membrane bioenergetics
- 4 H+ [cytosol] + 0.5 O2 [cytosol] + Menaquinol 7 [cytosol] -> H2O [cytosol] + 4 H+ [extracellular space] + Menaquinone 7 [cytosol]. Menauinol oxidase  72 protons, no gene assigned.
- H+ + NADH + Menaquinone 7 -> NAD+ + Menaquinol 7 in the cytosol. NADH dehydrogenase  Menaquinone 7  no proton, encoded by WP_013134383.1 or WP_013135255.1.

Purine metabolism
- ATP + Deoxyguanosine -> ADP + DGMP + H+ in the cytosol. Deoxyguanosine kinase (EC 2.7.1.113, 2.7.1.145, 2.7.1.74), no gene assigned.

UTP/CTP de novo Synthesis
- (S)-Dihydroorotate + Menaquinone 6 <-> Orotate + Menaquinol 6 in the cytosol. DHORD3 (EC 1.3.3.1), encoded by WP_013135923.1.

Fatty Acid Metabolism
- 3 H+ + Malonyl-CoA + 2 NADPH + Octadecanoate (n-C18:0) -> CO2 + CoA + H2O + 2 NADP+ + Arachidic acid in the cytosol. FAS200, no gene assigned.

Wood Ljungadhl Pathway
- CO2 + H+ + Ferredoxin (reduced form 4:2) -> Formate + Ferredoxin (oxidized form 4:2) in the cytosol. Formate Dehydrogenase(Ferredoxin dependent), encoded by WP_013134551.1.
- H+ + 5,10-Methylenetetrahydrofolate + 2 NADH + Ferredoxin (oxidized form 4:2) <-> 5-Methyltetrahydrofolate + 2 NAD+ + Ferredoxin (reduced form 4:2) in the cytosol. 5,10-methylenetetrahydrofolate reductase (Ferredoxin) Electron bifurcating, no gene assigned.

Energy Metabolism
- 2 Fe3+ [extracellular space] + Ubiquinol [cytosol] -> 2 Fe2+ [extracellular space] + 2 H+ [extracellular space] + Ubiquinone [cytosol]. Quinon:iron(III) oxidoreductase, no gene assigned.
- 3 H+ [cytosol] + NADH [cytosol] + Ubiquinone [cytosol] -> NAD+ [cytosol] + 2 H+ [extracellular space] + Ubiquinol [cytosol]. NADH dehydrogenase, encoded by WP_041660566.1.

Iron uptake and metabolism
- 2 Flavodoxin semi oxidized + NADPH -> 2 Flavodoxin reduced + H+ + NADP+ in the cytosol. Flavodoxin reductase (NADPH), no gene assigned.

Central Metabolism
- H+ + NADPH + Succinic semialdehyde <-> Gamma-hydroxybutyrate + NADP+ in the cytosol. Gamma-hydroxybutyrate dehydrogenase (NADPH) (EC 1.1.1.-, 1.1.1.), encoded by WP_013136320.1.
- Butanoyl-CoA <-> Isobutyryl-CoA in the cytosol. Isobutyryl-CoA mutase (EC 5.4.99.13), no gene assigned.

Glyoxylate Metabolism
- ATP + (R)-Glycerate -> 3-Phospho-D-glycerate + ADP + H+ in the cytosol. Glycerate kinase (EC 2.7.1.31), encoded by WP_013134836.1.
- Glyoxylate + H+ + NADH -> Glycolate + NAD+ in the cytosol. Glycolate dehydrogenase (NAD) (EC 1.1.1.79), encoded by WP_013136320.1.

Glutathione metabolism
- 2 Reduced glutathione + Hydrogen peroxide -> Oxidized glutathione + 2 H2O in the cytosol. Glutathione peridoxase (EC 1.11.1.9), encoded by WP_013136181.1.

Butanoate metabolism
- CO2 + H2O <-> H+ + Bicarbonate in the cytosol. HCO3 equilibration reaction (EC 4.2.1.1), encoded by WP_013136614.1 (can also be spontaneous).

Fructose and mannose metabolism
- GTP + H+ + D-Mannose 1-phosphate -> GDP-D-mannose + Diphosphate in the cytosol. Mannose 1 phosphate guanylyltransferase (EC 2.7.7.13), encoded by WP_013136717.1.

Polyprenyl Metabolism
- 2-C-methyl-D-erythritol 2,4-cyclodiphosphate + H+ -> 1-hydroxy-2-methyl-2-(E)-butenyl 4-diphosphate + H2O in the cytosol. 2C-methyl-D-erythritol 2,4 cyclodiphosphate dehydratase, encoded by WP_013134739.1.

1 2 Propanediol Catabolism
- CoA + NAD+ + Propanal <-> H+ + NADH + Propanoyl-CoA in the cytosol. Methylmalonate-semialdehyde dehydrogenase (propanol) (EC 1.2.1.87), no gene assigned.

Redox Metabolism
- NADP+ + 2 Mycothiol (reduced) <-> H+ + NADPH + Mycothiol (oxidized - dimer) in the cytosol. MYCTR, encoded by WP_013135793.1.
- Oxidized glutathione + 2 Mycothiol (reduced) <-> 2 Reduced glutathione + Mycothiol (oxidized - dimer) in the cytosol. MYCTR2, encoded by WP_013135793.1.

Other
- H+ + Ammonia <-> Ammonium in the cytosol. Ammomnium proton dissociation, spontaneous (no gene).

Biomass and maintenance functions
- ATP + H2O -> ADP + H+ + Phosphate in the cytosol. Nucleoside-triphosphatase (ATP) (EC 3.6.4.9), encoded by WP_013135354.1 or WP_013136692.1.
- ATP + H2O -> ADP + H+ + Phosphate in the cytosol. ATP maintenance requirement (EC 3.6.1.15, 3.6.1.3, 3.6.1.5), spontaneous (no gene).

Nitrite metabolism
- Nitrate + Reduced thioredoxin -> H2O + Nitrite + Oxidized thioredoxin in the cytosol. NTRARz, encoded by WP_013135801.1.

Glycolysis
- CoA + FMN + H+ + Pyruvate -> Acetyl-CoA + CO2 + Reduced FMN in the cytosol. PDH2, encoded by WP_013134095.1 and WP_013134096.1 and WP_013134097.1 and WP_013134098.1.

Gluconeogenesis
- H+ + Pyruvate + Lipoamide -> CO2 + S-Acetyldihydrolipoamide in the cytosol. Pyruvate dehydrogenase (lipoamide) (EC 1.2.4.1), encoded by WP_013136397.1.
- CoA + S-Acetyldihydrolipoamide <-> Acetyl-CoA + Dihydrolipoamide in the cytosol. Pyruvate dehydrogenase (dihydrolipoamide) reversible (EC 2.3.1.12), encoded by WP_013136398.1.

Respiration
- ATP + Diphosphate -> ADP + Inorganic triphosphate in the cytosol. Polyphosphate kinase, encoded by WP_013136218.1.
- ATP + Phosphate -> ADP + Diphosphate in the cytosol. Polyphosphate kinase, encoded by WP_013136218.1.

Oxidoreduction of electron transfer metabolites
- H+ + NADPH + Succinyl-CoA <-> CoA + NADP+ + Succinic semialdehyde in the cytosol. Succinyl-coA reductase (NADPH) (EC 1.2.1.76), encoded by WP_013136855.1.

SUCC transport
- ATP [cytosol] + H2O [cytosol] + Succinate [extracellular space] -> ADP [cytosol] + H+ [cytosol] + Phosphate [cytosol] + Succinate [cytosol]. Succinate transport via ABC system, encoded by WP_013136053.1.

Cofactor and Prosthetic Group Metabolism
- Hydrogen peroxide + Reduced thioredoxin -> 2 H2O + Oxidized thioredoxin in the cytosol. Hydrogen peroxide reductase (thioredoxin) (EC 1.11.1.16), encoded by (WP_013134603.1 and WP_013135131.1) or (WP_013135893.1 and WP_013136100.1) or (WP_013136004.1 and WP_013136100.1) or (WP_013136100.1 and WP_041660427.1).

Glycine, serine, alanine, and threonine metabolism
- L-Allo-threonine -> Acetaldehyde + Glycine in the cytosol. L-allo-Threonine Aldolase (EC 4.1.2.5), encoded by WP_013135691.1.
- L-Threonine -> Acetaldehyde + Glycine in the cytosol. Threonine aldolase (EC 4.1.2.5), encoded by WP_013135691.1.

Tryptophan metabolism
- 2-Oxoglutarate + L-Tryptophan <-> L-Glutamate + Indolepyruvate in the cytosol. Tryptophan transaminase (EC 2.6.1.27), encoded by WP_013135979.1 or WP_013136606.1.

Transport, ABC system
- ATP [cytosol] + H2O [cytosol] + Urea [periplasm] -> ADP [cytosol] + H+ [cytosol] + Phosphate [cytosol] + Urea [cytosol]. Urea transport via ABC system (periplasm), encoded by WP_013134862.1 and WP_013134863.1 and WP_013134864.1 and WP_013134865.1 and WP_013134866.1.